# Protein modification > glycosylation > N-linked glycosylation > dolichol-phosphate-linked oligosaccharide precursor assembly > alpha-1,3-glucosyltransferase (ALG6)

Organism: Vanilla planifolia
Source: MapMan bin assignment (PLAZA 5.0)

Genes assigned to this bin (2):
- HPP92_001348
- HPP92_001371

Identifier: 18.1.1.4.9
Parent bin: Protein modification > glycosylation > N-linked glycosylation > dolichol-phosphate-linked oligosaccharide precursor assembly
